Glycerol fermentation in Fusarium austroafricanum

Class: Polyol metabolism. Proteins placed by automatic annotation (unreviewed entries).

Sub-pathway: glycerone phosphate from glycerol (oxidative route)
Step 2 of 2: glycerone kinase (EC 2.7.1.29); triokinase (EC 2.7.1.28). Genes: F53441_13443 (A0A8H4JQH9), F53441_11325 (A0A8H4NTL4)
  dihydroxyacetone + ATP = dihydroxyacetone phosphate + ADP + H(+) [RHEA:15773]
  D-glyceraldehyde + ATP = D-glyceraldehyde 3-phosphate + ADP + H(+) [RHEA:13941]
